MapMan bin: RNA biosynthesis > RNA polymerase II-dependent transcription > transcription co-activation > MEDIATOR complex > tail module > component MED15
Species: Musa acuminata
Database: MapMan bin assignment (PLAZA 5.0)
Identifier: 15.3.4.4.3.5
Parent bin: RNA biosynthesis > RNA polymerase II-dependent transcription > transcription co-activation > MEDIATOR complex > tail module

Genes assigned to this bin (3):
- Ma08_g09590
- Ma11_g05740
- Ma11_g18710
